# Bacterial chemotaxis - Haemophilus haemolyticus
KEGG pathway hhz02030
Organism: Haemophilus haemolyticus (Prokaryotes > Bacteria > other Gammaproteobacteria > Haemophilus)
Genes are placed on KEGG's reference pathway by orthology. The organism may not use every step.
Class: Cellular Processes > Cell motility

Chemotaxis is the process by which cells sense chemical gradients in their environment and then move towards more favorable conditions. In chemotaxis, events at the receptors control autophosphorylation of the CheA histidine kinase, and the phosphohistidine is the substrate for the response regulator CheY, which catalyzes the transfer of the phosphoryl group to a conserved aspartate. The resulting CheY-P can interact with the switch mechanism in the motor. This interaction causes a change in behavior, such as in direction or speed of rotation of flagella.

Interactions and regulation (reference wiring, genes placed by orthology):
  Key: -> activation, -| inhibition, => induced expression, =| repressed expression, --- binding, -+- dissociation, ..> indirect effect, -/- lost interaction, ... state change.
  D-Galactose -> mglB
  Dipeptide -> hbpA_1

Genes:
  mglB (NCTC10839_00046): D-galactose/D-glucose-binding protein [K10540]
  hbpA_1 (NCTC10839_00820): Hemin-binding lipoprotein [K12368]
